EMBL GEMs Urinacoccus massiliensis FC2: Cofactor and Prosthetic Group Biosynthesis
Organism: Urinacoccus massiliensis FC2
76 reactions and 52 genes.
The model file names no subsystems; reactions are grouped by the subsystem or pathway that their identifiers have in BiGG, VMH, KEGG or MetaCyc, so a group may be only a fragment of its pathway.

- L-Aspartate + Ubiquinone-8 -> H+ + Iminoaspartate + Ubiquinol-8 in the cytosol. L-aspartate oxidase, encoded by WP_083553227.1.
- Dihydroxyacetone phosphate + Iminoaspartate -> 2 H2O + Phosphate + Quinolinate in the cytosol. Quinolinate synthase (EC 2.5.1.72), encoded by WP_072469141.1.
- 2 H+ + 5-Phospho-alpha-D-ribose 1-diphosphate + Quinolinate -> CO2 + Nicotinate D-ribonucleotide + Diphosphate in the cytosol. Nicotinate-nucleotide diphosphorylase (carboxylating) (EC 2.4.2.19), encoded by WP_072469142.1.
- L-Aspartate + Fumarate -> H+ + Iminoaspartate + Succinate in the cytosol. L-aspartate oxidase (EC 1.5.99), encoded by WP_083553227.1.
- L-Aspartate + O2 -> H+ + Hydrogen peroxide + Iminoaspartate in the cytosol. L-aspartate oxidase (EC 1.4.3.16), encoded by WP_083553227.1.
- Dethiobiotin + 2 Sulfur <-> Biotin + Hydrogen sulfide in the cytosol. Biotin synthase (EC 2.8.1.6), encoded by WP_072469642.1.
- D-Ribulose 5-phosphate -> 3,4-dihydroxy-2-butanone 4-phosphate + Formate + H+ in the cytosol. 3,4-Dihydroxy-2-butanone-4-phosphate synthase (EC 4.1.99.12), encoded by WP_072469454.1.
- 4-(1-D-Ribitylamino)-5-aminouracil + 3,4-dihydroxy-2-butanone 4-phosphate -> 6,7-Dimethyl-8-(1-D-ribityl)lumazine + 2 H2O + Phosphate in the cytosol. Riboflavin synthase (EC 2.5.1.78), encoded by WP_034439489.1 or (WP_034439489.1 and WP_072469455.1).
- 2 6,7-Dimethyl-8-(1-D-ribityl)lumazine -> 4-(1-D-Ribitylamino)-5-aminouracil + Riboflavin in the cytosol. Riboflavin synthase (EC 2.5.1.9), encoded by WP_034439489.1 or (WP_034439489.1 and WP_072469455.1).
- ATP + Riboflavin -> ADP + FMN + H+ in the cytosol. Riboflavin kinase (EC 2.7.1.26), encoded by WP_072469223.1.
- ATP + FMN + H+ -> Flavin adenine dinucleotide oxidized + Diphosphate in the cytosol. FMN adenylyltransferase (EC 2.7.7.2), encoded by WP_072469223.1.
- 2,3-dihydroxybenzoylserine + H2O -> 2,3-Dihydroxybenzoate + H+ + L-Serine in the cytosol. 2 3 dihydroxybenzoylserine hydrolase, no gene assigned.
- 2,3-Dihydroxybenzoate + ATP + H+ -> (2,3-Dihydroxybenzoyl)adenylate + Diphosphate in the cytosol. 2,3-dihydroxybenzoate adenylate synthase (EC 2.7.7.58), encoded by WP_072469610.1.
- 3 (2,3-Dihydroxybenzoyl)adenylate + 3 L-seryl-AMP -> 6 AMP + Enterochelin + 6 H+ in the cytosol. Enterochelin synthase, no gene assigned.
- ATP + H+ + L-Serine <-> Diphosphate + L-seryl-AMP in the cytosol. (L-seryl)adenylate synthase, no gene assigned.
- 7,8-Dihydrofolate + H+ + Nicotinamide adenine dinucleotide phosphate - reduced <-> Nicotinamide adenine dinucleotide phosphate + 5,6,7,8-Tetrahydrofolate in the cytosol. Dihydrofolate reductase (EC 1.5.1.3), no gene assigned.
- Glyceraldehyde 3-phosphate + H+ + Pyruvate -> CO2 + 1-deoxy-D-xylulose 5-phosphate in the cytosol. 1-deoxy-D-xylulose 5-phosphate synthase (EC 2.2.1.7), no gene assigned.
- 1-deoxy-D-xylulose 5-phosphate + H+ + Nicotinamide adenine dinucleotide phosphate - reduced -> 2-C-methyl-D-erythritol 4-phosphate + Nicotinamide adenine dinucleotide phosphate in the cytosol. 1-deoxy-D-xylulose reductoisomerase (EC 1.1.1.267), no gene assigned.
- 2-C-methyl-D-erythritol 4-phosphate + CTP + H+ -> 4-(cytidine 5'-diphospho)-2-C-methyl-D-erythritol + Diphosphate in the cytosol. 2-C-methyl-D-erythritol 4-phosphate cytidylyltransferase (EC 2.7.7.60), encoded by WP_034438445.1.
- 4-(cytidine 5'-diphospho)-2-C-methyl-D-erythritol + ATP -> 2-phospho-4-(cytidine 5'-diphospho)-2-C-methyl-D-erythritol + ADP + H+ in the cytosol. 4-(cytidine 5'-diphospho)-2-C-methyl-D-erythritol kinase (EC 2.7.1.148), encoded by WP_072469819.1.
- 2-phospho-4-(cytidine 5'-diphospho)-2-C-methyl-D-erythritol -> 2-C-methyl-D-erythritol 2,4-cyclodiphosphate + CMP in the cytosol. 2-C-methyl-D-erythritol 2,4-cyclodiphosphate synthase (EC 4.6.1.12), encoded by WP_072469246.1.
- 2-C-methyl-D-erythritol 2,4-cyclodiphosphate + Nicotinamide adenine dinucleotide - reduced -> 1-hydroxy-2-methyl-2-(E)-butenyl 4-diphosphate + H2O + Nicotinamide adenine dinucleotide in the cytosol. 2C-methyl-D-erythritol 2,4 cyclodiphosphate dehydratase, encoded by WP_072469217.1 or WP_072470126.1.
- H+ + 1-hydroxy-2-methyl-2-(E)-butenyl 4-diphosphate + Nicotinamide adenine dinucleotide - reduced -> Dimethylallyl diphosphate + H2O + Nicotinamide adenine dinucleotide in the cytosol. 1-hydroxy-2-methyl-2-(E)-butenyl 4-diphosphate reductase (dmpp) (EC 1.17.1.2), encoded by WP_072469415.1.
- Dimethylallyl diphosphate + Isopentenyl diphosphate -> Geranyl diphosphate + Diphosphate in the cytosol. Dimethylallyltranstransferase (EC 2.5.1.1), encoded by WP_072469429.1.
- Geranyl diphosphate + Isopentenyl diphosphate -> Farnesyl diphosphate + Diphosphate in the cytosol. Geranyltranstransferase (EC 2.5.1.10), encoded by WP_072469429.1.
- Farnesyl diphosphate + 5 Isopentenyl diphosphate -> All-trans-Octaprenyl diphosphate + 5 Diphosphate in the cytosol. Octaprenyl pyrophosphate synthase (EC 2.5.1.90), no gene assigned.
- 1,4-Dihydroxy-2-naphthoate + All-trans-Octaprenyl diphosphate -> 2-Demethylmenaquinone 8 + CO2 + H+ + Diphosphate in the cytosol. 1,4-dihydroxy-2-naphthoate octaprenyltransferase, no gene assigned.
- 2-Demethylmenaquinone 8 + S-Adenosyl-L-methionine -> S-Adenosyl-L-homocysteine + H+ + Menaquinone 8 in the cytosol. S-adenosylmethione:2-demethylmenaquinone methyltransferase, encoded by WP_083553307.1.
- L-Aspartate + Menaquinone 8 -> H+ + Iminoaspartate + Menaquinol 8 in the cytosol. L-aspartate oxidase, encoded by WP_083553227.1.
- Farnesyl diphosphate + 8 Isopentenyl diphosphate -> 8 Diphosphate + Undecaprenyl diphosphate in the cytosol. Undecaprenyl diphosphate synthase (EC 2.5.1, 2.5.1.31, 2.5.1.), encoded by WP_072469214.1.
- Isopentenyl diphosphate <-> Dimethylallyl diphosphate in the cytosol. Isopentenyl-diphosphate D-isomerase (EC 5.3.3.2), encoded by WP_072469475.1 or WP_072470104.1.
- H+ + 1-hydroxy-2-methyl-2-(E)-butenyl 4-diphosphate + Nicotinamide adenine dinucleotide - reduced -> H2O + Isopentenyl diphosphate + Nicotinamide adenine dinucleotide in the cytosol. 1-hydroxy-2-methyl-2-(E)-butenyl 4-diphosphate reductase (ipdp) (EC 1.17.1.2), encoded by WP_072469415.1.
- ATP + L-Cysteine + 1-deoxy-D-xylulose 5-phosphate + L-Tyrosine -> 4-Methyl-5-(2-phosphoethyl)-thiazole + L-Alanine + AMP + CO2 + H+ + H2O + Diphosphate + 4-Hydroxy-benzyl alcohol in the cytosol. Thiazole phosphate synthesis, encoded by WP_034440600.1 or (WP_072469194.1 and WP_072469593.1).
- 2-Methyl-4-amino-5-hydroxymethylpyrimidine diphosphate + 4-Methyl-5-(2-phosphoethyl)-thiazole + H+ -> Diphosphate + Thiamin monophosphate in the cytosol. Thiamine-phosphate diphosphorylase (EC 2.5.1.3), no gene assigned.
- ATP + Thiamin monophosphate -> ADP + Thiamine diphosphate in the cytosol. Thiamine-phosphate kinase (EC 2.7.4.16), no gene assigned.
- Oxidized glutathione + H+ + Nicotinamide adenine dinucleotide phosphate - reduced <-> 2 Reduced glutathione + Nicotinamide adenine dinucleotide phosphate in the cytosol. Glutathione oxidoreductase (EC 1.8.1.7), no gene assigned.
- Reduced glutathione + H2O -> Cys-Gly + L-Glutamate in the periplasm. Glutathione hydralase (periplasmic) (EC 3.4.19, 3.4.19.13), no gene assigned.
- GTP + 3 H2O -> 2,5-Diamino-6-(ribosylamino)-4-(3H)-pyrimidinone 5'-phosphate + Formate + 2 H+ + Diphosphate in the cytosol. GTP cyclohydrolase II (25drapp) (EC 3.5.4.25), no gene assigned.
- 2,5-Diamino-6-(ribosylamino)-4-(3H)-pyrimidinone 5'-phosphate + H+ + H2O -> 5-Amino-6-(5'-phosphoribosylamino)uracil + Ammonium in the cytosol. Diaminohydroxyphosphoribosylaminopryrimidine deaminase (25drapp) (EC 3.5.4.26), encoded by WP_072469648.1.
- 5-Amino-6-(5'-phosphoribosylamino)uracil + H+ + Nicotinamide adenine dinucleotide phosphate - reduced -> 5-Amino-6-(5'-phosphoribitylamino)uracil + Nicotinamide adenine dinucleotide phosphate in the cytosol. 5-amino-6-(5-phosphoribosylamino)uracil reductase (EC 1.1.1.193), encoded by WP_072469648.1.
- 5-Amino-6-(5'-phosphoribitylamino)uracil + H2O -> 4-(1-D-Ribitylamino)-5-aminouracil + Phosphate in the cytosol. Pyrimidine phosphatase (EC 3.1.3.-), no gene assigned.
- ATP + GTP -> AMP + Guanosine 3'-diphosphate 5'-triphosphate + H+ in the cytosol. GTP diphosphokinase (EC 2.7.6.5), encoded by WP_072469257.1 or WP_072470213.1.
- Guanosine 3'-diphosphate 5'-triphosphate + H2O -> H+ + Phosphate + Guanosine 3',5'-bis(diphosphate) in the cytosol. Guanosine-5'-triphosphate,3'-diphosphate diphosphatase (EC 3.6.1.40), encoded by WP_034439348.1.
- H2O + Guanosine 3',5'-bis(diphosphate) -> GDP + Diphosphate in the cytosol. Guanosine-3',5'-bis(diphosphate) 3'-diphosphatase (EC 3.1.7.2), no gene assigned.
- 4-Amino-5-hydroxymethyl-2-methylpyrimidine + ATP -> 4-Amino-2-methyl-5-phosphomethylpyrimidine + ADP + H+ in the cytosol. Hydroxymethylpyrimidine kinase (ATP) (EC 2.7.1.49), encoded by WP_072469888.1.
- 4-Amino-2-methyl-5-phosphomethylpyrimidine + ATP -> 2-Methyl-4-amino-5-hydroxymethylpyrimidine diphosphate + ADP in the cytosol. Phosphomethylpyrimidine kinase (EC 2.7.4.7), no gene assigned.
- H2O + Nicotinamide adenine dinucleotide -> AMP + 2 H+ + NMN in the cytosol. NAD diphosphatase (EC 3.6.1.9), encoded by WP_072469591.1.
- ATP + H+ + NMN -> Nicotinamide adenine dinucleotide + Diphosphate in the cytosol. Nicotinamide-nucleotide adenylyltransferase (EC 2.7.7.18), encoded by WP_072469561.1.
- ATP + Nicotinamide adenine dinucleotide -> ADP + H+ + Nicotinamide adenine dinucleotide phosphate in the cytosol. NAD kinase (EC 2.7.1.23), encoded by WP_072469772.1.
- ATP + Deamino-NAD+ + Ammonium -> AMP + H+ + Nicotinamide adenine dinucleotide + Diphosphate in the cytosol. NAD synthase (nh3) (EC 6.3.1.5), encoded by WP_072469456.1 or WP_072469749.1.
- H2O + Nicotinamide -> Nicotinate + Ammonium in the cytosol. Nicotinamidase (EC 3.5.1.19), encoded by WP_072469368.1 or WP_072470014.1 or WP_083553248.1.
- O-Succinylbenzoyl-CoA -> Coenzyme A + 1,4-Dihydroxy-2-naphthoate in the cytosol. Naphthoate synthase (EC 4.1.3.36), no gene assigned.
- ATP + (R)-Pantothenate -> D-4'-Phosphopantothenate + ADP + H+ in the cytosol. Pantothenate kinase (EC 2.7.1.33), encoded by WP_034440971.1 or WP_072469156.1.
- D-4'-Phosphopantothenate + CTP + L-Cysteine -> N-((R)-4-Phosphopantothenoyl)-L-cysteine + CMP + H+ + Diphosphate in the cytosol. Phosphopantothenate-cysteine ligase (EC 6.3.2.5), encoded by WP_094230608.1.
- N-((R)-4-Phosphopantothenoyl)-L-cysteine + H+ -> CO2 + Pantetheine 4'-phosphate in the cytosol. Phosphopantothenoylcysteine decarboxylase (EC 4.1.1.36), encoded by WP_094230608.1.
- ATP + H+ + Pantetheine 4'-phosphate -> Dephospho-CoA + Diphosphate in the cytosol. Pantetheine-phosphate adenylyltransferase (EC 2.7.7.3), encoded by WP_034440057.1.
- ATP + Dephospho-CoA -> ADP + Coenzyme A + H+ in the cytosol. Dephospho-CoA kinase (EC 2.7.1.24), encoded by WP_083553247.1.
- ATP + Pyridoxal -> ADP + H+ + Pyridoxal 5'-phosphate in the cytosol. Pyridoxal kinase (EC 2.7.1.35), encoded by WP_072469888.1.
- 4-Hydroxy-L-threonine + ATP -> ADP + H+ + O-Phospho-4-hydroxy-L-threonine in the cytosol. 4-Hydroxy-L-threonine kinase (EC 2.7.1), no gene assigned.
- H2O + O-Phospho-4-hydroxy-L-threonine -> 4-Hydroxy-L-threonine + Phosphate in the cytosol. 4-Hydroxy-L-threonine synthase (EC 4.2.3.1), encoded by WP_072469357.1.
- 5'-Deoxyadenosine + H2O -> 5'-deoxyribose + Adenine in the cytosol. 5'-deoxyadenosine nuclosidase, no gene assigned.
- [2Fe-2S] iron-sulfur cluster + S-Adenosyl-L-methionine + Dethiobiotin -> [2Fe-1S] desulfurated iron-sulfur cluster + Biotin + 5'-Deoxyadenosine + H+ + L-Methionine in the cytosol. Biotin synthase, no gene assigned.
- [2Fe-1S] desulfurated iron-sulfur cluster + IscS with bound sulfur + IscU scaffold protein -> 4 H+ + IscS sulfur acceptor protein + IscU with bound [2Fe-2S] cluster in the cytosol. ISC [2Fe-2S] regeneration, encoded by WP_072469803.1 and WP_083553230.1.
- L-Cysteine + IscS sulfur acceptor protein -> L-Alanine + IscS with bound sulfur in the cytosol. ISC Cysteine desulfuration, encoded by WP_072470074.1 or WP_083553230.1.
- 4 H+ + IscU with bound [2Fe-2S] cluster -> [2Fe-2S] iron-sulfur cluster + IscU scaffold protein in the cytosol. ISC [2Fe-2S] Transfer, no gene assigned.
- L-Glutamate 1-semialdehyde <-> 5-Amino-4-oxopentanoate in the cytosol. Glutamate-1-semialdehyde aminotransferase (EC 5.4.3.8), encoded by WP_072470422.1.
- 2 5-Amino-4-oxopentanoate -> H+ + 2 H2O + Porphobilinogen in the cytosol. Porphobilinogen synthase (EC 4.2.1.24), encoded by WP_034440753.1.
- H2O + 4 Porphobilinogen -> Hydroxymethylbilane + 4 Ammonium in the cytosol. Hydroxymethylbilane synthase (EC 4.3.1.8), encoded by WP_072470424.1.
- Hydroxymethylbilane -> H2O + Uroporphyrinogen III in the cytosol. Uroporphyrinogen-III synthase (EC 4.2.1.75), encoded by WP_072470423.1.
- 2 S-Adenosyl-L-methionine + Uroporphyrinogen III -> 2 S-Adenosyl-L-homocysteine + Dihydrosirohydrochlorin + H+ in the cytosol. Uroporphyrinogen methyltransferase (EC 2.1.1.107), encoded by WP_072470423.1 or WP_072470425.1.
- Dihydrosirohydrochlorin + Nicotinamide adenine dinucleotide -> H+ + Nicotinamide adenine dinucleotide - reduced + Sirohydrochlorin in the cytosol. Sirohydrochlorin dehydrogenase (NAD) (EC 1.3.1.76), encoded by WP_072470425.1.
- Fe2+ + Sirohydrochlorin -> 3 H+ + Siroheme in the cytosol. Sirohydrochlorin ferrochelatase (EC 4.99.1.4), encoded by WP_072470425.1.
- L-Glutamyl-tRNA(Glu) + H+ + Nicotinamide adenine dinucleotide phosphate - reduced -> L-Glutamate 1-semialdehyde + Nicotinamide adenine dinucleotide phosphate + TRNA (Glu) in the cytosol. Glutamyl-tRNA reductase (EC 1.2.1.70), encoded by WP_034440749.1.
- ATP + L-Glutamate + TRNA (Glu) -> AMP + L-Glutamyl-tRNA(Glu) + Diphosphate in the cytosol. Glutamyl-tRNA synthetase (EC 6.1.1.24), encoded by WP_072469850.1.
- H2O + Pyridoxamine 5'-phosphate -> Phosphate + Pyridoxamine in the cytosol. Hypothetical enyme (EC 3.1.3.74), no gene assigned.
- ATP + Pyridoxamine -> ADP + H+ + Pyridoxamine 5'-phosphate in the cytosol. Pyridoxamine kinase (EC 2.7.1.35), encoded by WP_072469888.1.

Genes: WP_072469357.1, WP_083553307.1, WP_072469648.1, WP_083553227.1, WP_072469642.1, WP_072469819.1, WP_072469454.1, WP_072469610.1, WP_072469429.1, WP_072469415.1, WP_083553247.1, WP_072469223.1, WP_072470422.1, WP_034440749.1, WP_072469850.1, WP_034439348.1, WP_072469257.1, WP_072470213.1, WP_072470424.1, WP_072469888.1, WP_072469803.1, WP_083553230.1, WP_072470074.1, WP_072469475.1, WP_072470104.1, WP_072469217.1, WP_072470126.1, WP_072469246.1, WP_034438445.1, WP_072469591.1, WP_072469772.1, WP_072469456.1, WP_072469749.1, WP_072469561.1, WP_072469368.1, WP_072470014.1, WP_083553248.1, WP_072469142.1, WP_034440971.1, WP_072469156.1, WP_034440753.1, WP_094230608.1, WP_034440057.1, WP_072469141.1, WP_034439489.1, WP_072469455.1, WP_072470425.1, WP_034440600.1, WP_072469194.1, WP_072469593.1, WP_072469214.1, WP_072470423.1